A KEGG organism pathway
Organism: Desulfovibrio desulfuricans ATCC 27774 (Prokaryotes > Bacteria > Thermodesulfobacteriota > Desulfovibrio)
The steps and any description are KEGG's general ones. This genome's genes are matched to them by orthology.

## Reaction sequence 1
1. IMP => Xanthosine 5'-phosphate. IMP + NAD+ + H2O <=> Xanthosine 5'-phosphate + NADH + H+ (R01130, EC 1.1.1.205). Catalysed by IMP dehydrogenase: Ddes_1805.
2. Xanthosine 5'-phosphate => GMP. ATP + Xanthosine 5'-phosphate + Ammonia <=> AMP + Diphosphate + GMP (R01230, EC 6.3.5.2). Catalysed by GMP synthase (glutamine-hydrolysing): Ddes_1806. Alternatively: ATP + Xanthosine 5'-phosphate + L-Glutamine + H2O <=> AMP + Diphosphate + GMP + L-Glutamate (R01231, EC 6.3.5.2). Catalysed by GMP synthase (glutamine-hydrolysing): Ddes_1806.
3. GMP <=> GDP. ATP + GMP <=> ADP + GDP (R00332, EC 2.7.4.8). Catalysed by guanylate kinase: Ddes_1406.
4. GDP <=> GTP. ATP + GDP <=> ADP + GTP (R00330, EC 2.7.4.6). Catalysed by nucleoside-diphosphate kinase: Ddes_0894.

## Reaction sequence 2
1. IMP => N6-(1,2-Dicarboxyethyl)-AMP. GTP + IMP + L-Aspartate <=> GDP + Orthophosphate + N6-(1,2-Dicarboxyethyl)-AMP (R01135, EC 6.3.4.4). Catalysed by adenylosuccinate synthase: Ddes_2266.
2. N6-(1,2-Dicarboxyethyl)-AMP => AMP. N6-(1,2-Dicarboxyethyl)-AMP <=> Fumarate + AMP (R01083, EC 4.3.2.2). Catalysed by adenylosuccinate lyase: Ddes_0095.
3. AMP <=> ADP. ATP + AMP <=> 2 ADP (R00127, EC 2.7.4.3). Catalysed by adenylate kinase: Ddes_1956.
4. ADP <=> ATP. ATP + NDP <=> ADP + Nucleoside triphosphate (R00331, EC 2.7.4.6). Catalysed by nucleoside-diphosphate kinase: Ddes_0894.

## Reaction sequence 3 (genes listed for only part of it)
1. 5-Phospho-alpha-D-ribose 1-diphosphate + L-Glutamine => 5-Phosphoribosylamine. 5-Phosphoribosylamine + Diphosphate + L-Glutamate <=> L-Glutamine + 5-Phospho-alpha-D-ribose 1-diphosphate + H2O (R01072, EC 2.4.2.14). Catalysed by amidophosphoribosyltransferase: Ddes_0008.
2. 5-Phosphoribosylamine => 5'-Phosphoribosylglycinamide. ATP + 5-Phosphoribosylamine + Glycine <=> ADP + Orthophosphate + 5'-Phosphoribosylglycinamide (R04144, EC 6.3.4.13). Catalysed by phosphoribosylamine---glycine ligase: Ddes_2323.
3. 5'-Phosphoribosylglycinamide => 5'-Phosphoribosyl-N-formylglycinamide. 10-Formyltetrahydrofolate + 5'-Phosphoribosylglycinamide <=> Tetrahydrofolate + 5'-Phosphoribosyl-N-formylglycinamide (R04325, EC 2.1.2.2). Catalysed by phosphoribosylglycinamide formyltransferase 1: Ddes_2208.
4. 5'-Phosphoribosyl-N-formylglycinamide => 2-(Formamido)-N1-(5'-phosphoribosyl)acetamidine. ATP + 5'-Phosphoribosyl-N-formylglycinamide + L-Glutamine + H2O <=> ADP + Orthophosphate + 2-(Formamido)-N1-(5'-phosphoribosyl)acetamidine + L-Glutamate (R04463, EC 6.3.5.3). Catalysed by phosphoribosylformylglycinamidine synthase subunit PurQ / glutaminase: Ddes_0976; phosphoribosylformylglycinamidine synthase subunit PurSL: Ddes_1913.
5. 2-(Formamido)-N1-(5'-phosphoribosyl)acetamidine => Aminoimidazole ribotide. ATP + 2-(Formamido)-N1-(5'-phosphoribosyl)acetamidine <=> ADP + Orthophosphate + Aminoimidazole ribotide (R04208, EC 6.3.3.1). Catalysed by phosphoribosylformylglycinamidine cyclo-ligase: Ddes_1839.
6. Aminoimidazole ribotide => 5-Carboxyamino-1-(5-phospho-D-ribosyl)imidazole. Reaction R07404. No gene is listed for this step.
7. 5-Carboxyamino-1-(5-phospho-D-ribosyl)imidazole <=> 1-(5-Phospho-D-ribosyl)-5-amino-4-imidazolecarboxylate (R07405, EC 5.4.99.18). Catalysed by 5-(carboxyamino)imidazole ribonucleotide mutase: Ddes_2322.
8. 1-(5-Phospho-D-ribosyl)-5-amino-4-imidazolecarboxylate <=> 1-(5'-Phosphoribosyl)-5-amino-4-(N-succinocarboxamide)-imidazole. ATP + 1-(5-Phospho-D-ribosyl)-5-amino-4-imidazolecarboxylate + L-Aspartate <=> ADP + Orthophosphate + 1-(5'-Phosphoribosyl)-5-amino-4-(N-succinocarboxamide)-imidazole (R04591, EC 6.3.2.6). Catalysed by phosphoribosylaminoimidazole-succinocarboxamide synthase: Ddes_0315, Ddes_1050.
9. 1-(5'-Phosphoribosyl)-5-amino-4-(N-succinocarboxamide)-imidazole <=> 1-(5'-Phosphoribosyl)-5-amino-4-imidazolecarboxamide. 1-(5'-Phosphoribosyl)-5-amino-4-(N-succinocarboxamide)-imidazole <=> Fumarate + 1-(5'-Phosphoribosyl)-5-amino-4-imidazolecarboxamide (R04559, EC 4.3.2.2). Catalysed by adenylosuccinate lyase: Ddes_0095.
10. 1-(5'-Phosphoribosyl)-5-amino-4-imidazolecarboxamide => 1-(5'-Phosphoribosyl)-5-formamido-4-imidazolecarboxamide. 10-Formyltetrahydrofolate + 1-(5'-Phosphoribosyl)-5-amino-4-imidazolecarboxamide <=> Tetrahydrofolate + 1-(5'-Phosphoribosyl)-5-formamido-4-imidazolecarboxamide (R04560, EC 2.1.2.3). Catalysed by phosphoribosylaminoimidazolecarboxamide formyltransferase / IMP cyclohydrolase: Ddes_2264.
11. 1-(5'-Phosphoribosyl)-5-formamido-4-imidazolecarboxamide <=> IMP. IMP + H2O <=> 1-(5'-Phosphoribosyl)-5-formamido-4-imidazolecarboxamide (R01127, EC 3.5.4.10). Catalysed by phosphoribosylaminoimidazolecarboxamide formyltransferase / IMP cyclohydrolase: Ddes_2264.

## Reaction sequence 4
1. ADP => dADP. dADP + Thioredoxin disulfide + H2O <=> Thioredoxin + ADP (R02017, EC 1.17.4.1). Catalysed by ribonucleoside-diphosphate reductase alpha chain: Ddes_1833.
2. dADP <=> dATP. ATP + dADP <=> ADP + dATP (R01137, EC 2.7.4.6). Catalysed by nucleoside-diphosphate kinase: Ddes_0894.
3. New starting compound: GDP => dGDP. dGDP + Thioredoxin disulfide + H2O <=> GDP + Thioredoxin (R02019, EC 1.17.4.1). Catalysed by ribonucleoside-diphosphate reductase alpha chain: Ddes_1833.
4. dGDP <=> dGTP. ATP + dGDP <=> ADP + dGTP (R01857, EC 2.7.4.6). Catalysed by nucleoside-diphosphate kinase: Ddes_0894.
5. New starting compound: CDP => dCDP. dCDP + Thioredoxin disulfide + H2O <=> Thioredoxin + CDP (R02024, EC 1.17.4.1). Catalysed by ribonucleoside-diphosphate reductase alpha chain: Ddes_1833.
6. dCDP => dCTP. ATP + dCDP <=> ADP + dCTP (R02326, EC 2.7.4.6). Catalysed by nucleoside-diphosphate kinase: Ddes_0894.
7. New starting compound: UDP => dUDP. dUDP + Thioredoxin disulfide + H2O <=> Thioredoxin + UDP (R02018, EC 1.17.4.1). Catalysed by ribonucleoside-diphosphate reductase alpha chain: Ddes_1833.
8. dUDP => dUTP. ATP + dUDP <=> ADP + dUTP (R02331, EC 2.7.4.6). Catalysed by nucleoside-diphosphate kinase: Ddes_0894.

## Reaction sequence 5 (genes listed for only part of it)
1. AMP => IMP. Reaction R00181. No gene is listed for this step.
2. IMP => Inosine. IMP + H2O <=> Inosine + Orthophosphate (R01126, EC 3.1.3.5). Catalysed by 5'/3'-nucleotidase: Ddes_0130; 5'-nucleotidase / UDP-sugar diphosphatase: Ddes_1511.
3. From the substrate of step 1: AMP => Adenosine. AMP + H2O <=> Adenosine + Orthophosphate (R00183, EC 3.1.3.5). Catalysed by 5'/3'-nucleotidase: Ddes_0130; 5'-nucleotidase / UDP-sugar diphosphatase: Ddes_1511.
4. Adenosine => Inosine. Adenosine + H2O <=> Inosine + Ammonia (R01560, EC 3.5.4.4). Catalysed by purine-nucleoside/S-methyl-5'-thioadenosine phosphorylase / adenosine deaminase: Ddes_0794.
5. Inosine <=> Hypoxanthine. Inosine + Orthophosphate <=> Hypoxanthine + alpha-D-Ribose 1-phosphate (R01863, EC 2.4.2.1). Catalysed by purine-nucleoside phosphorylase: Ddes_0461; purine-nucleoside/S-methyl-5'-thioadenosine phosphorylase / adenosine deaminase: Ddes_0794.
6. Hypoxanthine => Xanthine. Reaction R01768 or R01769. No gene is listed for this step.
7. Xanthine => Urate. Reaction R02103 or R02107. No gene is listed for this step.

## Reaction sequence 6 (genes listed for only part of it)
1. GMP => Guanosine. GMP + H2O <=> Guanosine + Orthophosphate (R01227, EC 3.1.3.5). Catalysed by 5'/3'-nucleotidase: Ddes_0130; 5'-nucleotidase / UDP-sugar diphosphatase: Ddes_1511.
2. Guanosine <=> Guanine. Guanosine + Orthophosphate <=> Guanine + alpha-D-Ribose 1-phosphate (R02147, EC 2.4.2.1). Catalysed by purine-nucleoside phosphorylase: Ddes_0461; purine-nucleoside/S-methyl-5'-thioadenosine phosphorylase / adenosine deaminase: Ddes_0794.
3. Guanine => Xanthine. Guanine + H2O <=> Xanthine + Ammonia (R01676, EC 3.5.4.3). Catalysed by guanine deaminase: Ddes_1249.
4. Xanthine => Urate. Reaction R02103 or R02107. No gene is listed for this step.

## Further reactions
  D-Ribose 5-phosphate => 5-Phospho-alpha-D-ribose 1-diphosphate. ATP + D-Ribose 5-phosphate <=> AMP + 5-Phospho-alpha-D-ribose 1-diphosphate (R01049, EC 2.7.6.1). Catalysed by ribose-phosphate pyrophosphokinase: Ddes_1451.
  Hypoxanthine => IMP. IMP + Diphosphate <=> Hypoxanthine + 5-Phospho-alpha-D-ribose 1-diphosphate (R01132, EC 2.4.2.8). Catalysed by hypoxanthine phosphoribosyltransferase: Ddes_1440.
  Adenine <=> Deoxyadenosine. Deoxyadenosine + Orthophosphate <=> Adenine + 2-Deoxy-D-ribose 1-phosphate (R02557, EC 2.4.2.1). Catalysed by purine-nucleoside phosphorylase: Ddes_0461.
  dAMP <=> dADP. ATP + dAMP <=> ADP + dADP (R01547, EC 2.7.4.3). Catalysed by adenylate kinase: Ddes_1956.
  dAMP <=> Deoxyadenosine. dAMP + H2O <=> Deoxyadenosine + Orthophosphate (R02088, EC 3.1.3.5). Catalysed by 5'/3'-nucleotidase: Ddes_0130; 5'-nucleotidase / UDP-sugar diphosphatase: Ddes_1511.
  Deoxyinosine <=> Hypoxanthine. Deoxyinosine + Orthophosphate <=> Hypoxanthine + 2-Deoxy-D-ribose 1-phosphate (R02748, EC 2.4.2.1). Catalysed by purine-nucleoside phosphorylase: Ddes_0461.
  Adenosine <=> AMP. ATP + Adenosine <=> ADP + AMP (R00185, EC 2.7.1.20). Catalysed by adenosine kinase: Ddes_0200.
  Adenosine <=> Adenine. Adenosine + Orthophosphate <=> Adenine + alpha-D-Ribose 1-phosphate (R01561, EC 2.4.2.1). Catalysed by purine-nucleoside phosphorylase: Ddes_0461; purine-nucleoside/S-methyl-5'-thioadenosine phosphorylase / adenosine deaminase: Ddes_0794.
  Xanthine => Xanthosine 5'-phosphate. Xanthosine 5'-phosphate + Diphosphate <=> Xanthine + 5-Phospho-alpha-D-ribose 1-diphosphate (R02142, EC 2.4.2.8). Catalysed by hypoxanthine phosphoribosyltransferase: Ddes_1440.
  Xanthosine 5'-phosphate => Xanthosine. Xanthosine 5'-phosphate + H2O <=> Xanthosine + Orthophosphate (R02719, EC 3.1.3.5). Catalysed by 5'/3'-nucleotidase: Ddes_0130; 5'-nucleotidase / UDP-sugar diphosphatase: Ddes_1511.
  Xanthosine <=> Xanthine. Xanthosine + Orthophosphate <=> Xanthine + alpha-D-Ribose 1-phosphate (R02297, EC 2.4.2.1). Catalysed by purine-nucleoside phosphorylase: Ddes_0461.
  Oxamate => Oxalate + Ammonia. Oxamate + H2O <=> Oxalate + Ammonia (R11617, EC 3.5.1.126). Catalysed by oxamate amidohydrolase: Ddes_2027.
  ADP => P1,P4-Bis(5'-adenosyl)tetraphosphate. ADP + ATP <=> Orthophosphate + P1,P4-Bis(5'-adenosyl)tetraphosphate (R00126, EC 2.7.7.53). Catalysed by ATP adenylyltransferase: Ddes_1183.
  ATP => AMP. ATP + H2O <=> AMP + Diphosphate (R00087, EC 3.6.1.9). Catalysed by nucleoside triphosphate diphosphatase: Ddes_0550.
  ATP => 3',5'-Cyclic AMP. ATP <=> 3',5'-Cyclic AMP + Diphosphate (R00089, EC 4.6.1.1). Catalysed by adenylate cyclase, class 2: Ddes_1431.
  3',5'-Cyclic AMP => AMP. 3',5'-Cyclic AMP + H2O <=> AMP (R00191, EC 3.1.4.53). Catalysed by 3',5'-cyclic-AMP phosphodiesterase: Ddes_1783.
  Guanine => GMP. GMP + Diphosphate <=> Guanine + 5-Phospho-alpha-D-ribose 1-diphosphate (R01229, EC 2.4.2.8). Catalysed by hypoxanthine phosphoribosyltransferase: Ddes_1440.
  dGTP => dGMP. dGTP + H2O <=> dGMP + Diphosphate (R01855, EC 3.6.1.-). Catalysed by XTP/dITP diphosphohydrolase: Ddes_1892.
  dGMP <=> Deoxyguanosine. dGMP + H2O <=> Deoxyguanosine + Orthophosphate (R01968, EC 3.1.3.5). Catalysed by 5'/3'-nucleotidase: Ddes_0130; 5'-nucleotidase / UDP-sugar diphosphatase: Ddes_1511.
  dGMP <=> dGDP. ATP + dGMP <=> ADP + dGDP (R02090, EC 2.7.4.8). Catalysed by guanylate kinase: Ddes_1406.
  N6-Succino-2-amino-2'-deoxyadenylate => dZMP. N6-Succino-2-amino-2'-deoxyadenylate <=> dZMP + Fumarate (R12851, EC 4.3.2.2). Catalysed by adenylosuccinate lyase: Ddes_0095.
  dZMP => dZDP. dZMP + ATP <=> dZDP + ADP (R12852, EC 2.7.4.8). Catalysed by guanylate kinase: Ddes_1406.
  dZDP => dZTP. dZDP + ATP <=> dZTP + ADP (R12853, EC 2.7.4.6). Catalysed by nucleoside-diphosphate kinase: Ddes_0894.
  Deoxyguanosine <=> Guanine. Deoxyguanosine + Orthophosphate <=> Guanine + 2-Deoxy-D-ribose 1-phosphate (R01969, EC 2.4.2.1). Catalysed by purine-nucleoside phosphorylase: Ddes_0461.
  dGTP => Deoxyguanosine. dGTP + H2O <=> Deoxyguanosine + Triphosphate (R01856, EC 3.1.5.1). Catalysed by dGTPase: Ddes_0120.
  GTP => GMP. GTP + H2O <=> GMP + Diphosphate (R00426, EC 3.6.1.9). Catalysed by nucleoside triphosphate diphosphatase: Ddes_0550.
  GTP => Guanosine 3'-diphosphate 5'-triphosphate. ATP + GTP <=> AMP + Guanosine 3'-diphosphate 5'-triphosphate (R00429, EC 2.7.6.5). Catalysed by GTP diphosphokinase / guanosine-3',5'-bis(diphosphate) 3'-diphosphatase: Ddes_1536.
  Guanosine 3',5'-bis(diphosphate) <=> GDP. Guanosine 3',5'-bis(diphosphate) + H2O <=> GDP + Diphosphate (R00336, EC 3.1.7.2). Catalysed by GTP diphosphokinase / guanosine-3',5'-bis(diphosphate) 3'-diphosphatase: Ddes_1536.
  GTP => 3',5'-Cyclic GMP. GTP <=> 3',5'-Cyclic GMP + Diphosphate (R00434, EC 4.6.1.1). Catalysed by adenylate cyclase, class 2: Ddes_1431.
  IDP <=> ITP. ATP + IDP <=> ADP + ITP (R00722, EC 2.7.4.6). Catalysed by nucleoside-diphosphate kinase: Ddes_0894.
  ITP => IMP. ITP + H2O <=> IMP + Diphosphate (R00720, EC 3.6.1.66). Catalysed by XTP/dITP diphosphohydrolase: Ddes_1892; nucleoside triphosphate diphosphatase: Ddes_0550.
  alpha-D-Ribose 1-phosphate <=> D-Ribose 5-phosphate (R01057, EC 5.4.2.2). Catalysed by phosphoglucomutase: Ddes_1209.
  XTP => Xanthosine 5'-phosphate. XTP + H2O <=> Xanthosine 5'-phosphate + Diphosphate (R02720, EC 3.6.1.66). Catalysed by XTP/dITP diphosphohydrolase: Ddes_1892.
  dIDP <=> dITP. ATP + dIDP <=> ADP + dITP (R03530, EC 2.7.4.6). Catalysed by nucleoside-diphosphate kinase: Ddes_0894.
  dITP => 2'-Deoxyinosine 5'-phosphate. dITP + H2O <=> 2'-Deoxyinosine 5'-phosphate + Diphosphate (R03531, EC 3.6.1.66). Catalysed by XTP/dITP diphosphohydrolase: Ddes_1892.
  3'-AMP => Adenosine. 3'-AMP + H2O <=> Adenosine + Orthophosphate (R01562, EC 3.1.3.6). Catalysed by 5'/3'-nucleotidase: Ddes_0130.
  Guanosine 3'-phosphate => Guanosine. Guanosine 3'-phosphate + H2O <=> Guanosine + Orthophosphate (R02148, EC 3.1.3.6). Catalysed by 5'/3'-nucleotidase: Ddes_0130.
  Sulfate => Adenylyl sulfate. ATP + Sulfate <=> Diphosphate + Adenylyl sulfate (R00529, EC 2.7.7.4). Catalysed by sulfate adenylyltransferase: Ddes_0454.
  Adenylyl sulfate => 3'-Phosphoadenylyl sulfate. ATP + Adenylyl sulfate <=> ADP + 3'-Phosphoadenylyl sulfate (R00509, EC 2.7.1.25). Catalysed by adenylylsulfate kinase: Ddes_0122.
  Adenylyl sulfate => P1,P4-Bis(5'-adenosyl)tetraphosphate. Adenylyl sulfate + ATP <=> Sulfate + P1,P4-Bis(5'-adenosyl)tetraphosphate (R01618, EC 2.7.7.53). Catalysed by ATP adenylyltransferase: Ddes_1183.

Name of this pathway: Purine metabolism - Desulfovibrio desulfuricans ATCC 27774
KEGG pathway dds00230
Class: Metabolism > Nucleotide metabolism

## Modules complete in this genome
  Adenine ribonucleotide biosynthesis, IMP => ADP,ATP (M00049)
  Guanine ribonucleotide biosynthesis, IMP => GDP,GTP (M00050)
  PRPP biosynthesis, ribose-5P => PRPP (M00005)
